One subsystem of AGORA2 Proteus penneri ATCC 35198, a genome-scale metabolic model of Proteus penneri ATCC 35198, version 2.01: 14 reactions and 9 genes.
Reactions are grouped by the subsystem they have in other AGORA2 strains.

1. 1-deoxy-D-xylulose 5-phosphate synthase, EC 4.1.3.37
   Glyceraldehyde 3-phosphate + proton + Pyruvate → Carbon dioxide + 1-deoxy-D-xylulose 5-phosphate  (cytoplasm)
   Genes: 471881.3.2081.peg

2. 1-deoxy-D-xylulose reductoisomerase, reversible, EC 1.1.1.267
   1-deoxy-D-xylulose 5-phosphate + proton + Nicotinamide adenine dinucleotide phosphate - reduced ⇌ 2-C-methyl-D-erythritol 4-phosphate + Nicotinamide adenine dinucleotide phosphate  (cytoplasm)
   Genes: g.1703.peg.2222

3. 2-C-methyl-D-erythritol 4-phosphate cytidylyltransferase, EC 2.7.7.60
   2-C-methyl-D-erythritol 4-phosphate + CTP + proton → 4-(cytidine 5-diphospho)-2-C-methyl-D-erythritol + Diphosphate  (cytoplasm)
   Genes: g.1703.peg.401

4. 4-(cytidine 5-diphospho)-2-C-methyl-D-erythritol kinase, EC 2.7.1.148
   4-(cytidine 5-diphospho)-2-C-methyl-D-erythritol + ATP → 2-phospho-4-(cytidine 5-diphospho)-2-C-methyl-D-erythritol + ADP + proton  (cytoplasm)
   Genes: g.1703.peg.2874

5. 2-C-methyl-D-erythritol 2,4-cyclodiphosphate synthase, EC 4.6.1.12
   2-phospho-4-(cytidine 5-diphospho)-2-C-methyl-D-erythritol → 2-C-methyl-D-erythritol 2,4-cyclodiphosphate + CMP  (cytoplasm)
   Genes: g.1703.peg.546

6. 2C-methyl-D-erythritol 2,4 cyclodiphosphate dehydratase, EC 1.17.7.1
   2-C-methyl-D-erythritol 2,4-cyclodiphosphate + Nicotinamide adenine dinucleotide - reduced → 1-hydroxy-2-methyl-2-(E)-butenyl 4-diphosphate + Water + Nicotinamide adenine dinucleotide  (cytoplasm)
   Genes: g.1703.peg.3344

7. 1-hydroxy-2-methyl-2-(E)-butenyl 4-diphosphate reductase (dmpp), EC 1.17.1.2
   1-hydroxy-2-methyl-2-(E)-butenyl 4-diphosphate + proton + Nicotinamide adenine dinucleotide - reduced → Dimethylallyl diphosphate + Water + Nicotinamide adenine dinucleotide  (cytoplasm)
   Genes: g.1703.peg.1466 or g.1703.peg.1092

8. 4-hydroxy-3-methylbut-2-enyl diphosphate reductase (NADP), reversible, EC 1.17.1.2
   1-hydroxy-2-methyl-2-(E)-butenyl 4-diphosphate + proton + Nicotinamide adenine dinucleotide phosphate - reduced ⇌ Dimethylallyl diphosphate + Water + Nicotinamide adenine dinucleotide phosphate  (cytoplasm)
   Genes: g.1703.peg.1466 or g.1703.peg.1092

9. 1-hydroxy-2-methyl-2-(E)-butenyl 4-diphosphate reductase (ipdp), EC 1.17.1.2
   1-hydroxy-2-methyl-2-(E)-butenyl 4-diphosphate + proton + Nicotinamide adenine dinucleotide - reduced → Water + Isopentenyl diphosphate + Nicotinamide adenine dinucleotide  (cytoplasm)
   Genes: g.1703.peg.1466 or g.1703.peg.1092

10. geranylgeranyltranstransferase, EC 2.5.1.81
   2-trans,6-trans,10-trans-geranylgeranyl diphosphate(3-) + Isopentenyl diphosphate → all-trans-Pentaprenyl diphosphate + Diphosphate  (cytoplasm)
   Genes: g.1703.peg.1412

11. trans-pentaprenyltranstransferase, EC 2.5.1.90
   Isopentenyl diphosphate + all-trans-Pentaprenyl diphosphate → all-trans-Hexaprenyl diphosphate + Diphosphate  (cytoplasm)
   Genes: g.1703.peg.1412

12. trans-hexaprenyltranstransferase, EC 2.5.1.30
   all-trans-Hexaprenyl diphosphate + Isopentenyl diphosphate → all-trans-Heptaprenyl diphosphate + Diphosphate  (cytoplasm)
   Genes: g.1703.peg.1412

13. all-trans-Heptaprenyltransferase, EC 2.5.1.90
   all-trans-Heptaprenyl diphosphate + Isopentenyl diphosphate → all-trans-Octaprenyl diphosphate + Diphosphate  (cytoplasm)
   Genes: g.1703.peg.1412

14. isopentenyl-diphosphateNAD(P)+ oxidoreductase, EC 1.17.1.2
   1-hydroxy-2-methyl-2-(E)-butenyl 4-diphosphate + proton + Nicotinamide adenine dinucleotide phosphate - reduced → Water + Isopentenyl diphosphate + Nicotinamide adenine dinucleotide phosphate  (cytoplasm)
   Genes: g.1703.peg.1092 or g.1703.peg.1466

Subsystem: Terpenoid backbone biosynthesis